Fatty acid biosynthesis - Echinicola strongylocentroti
KEGG pathway est00061
Organism: Echinicola strongylocentroti (Prokaryotes > Bacteria > Bacteroidota > Echinicola)
Projected from a reference pathway through KEGG orthologs, so not all of it need apply to this organism.
Class: Metabolism > Lipid metabolism

Fatty acid biosynthesis, elongation (module M00083, complete in this genome):
(1) Acetyl-[acyl-carrier protein] + Malonyl-[acyl-carrier protein] => Acetoacetyl-[acp]. Acetyl-[acyl-carrier protein] + Malonyl-[acyl-carrier protein] <=> Acetoacetyl-[acp] + CO2 + Acyl-carrier protein (R04355, EC 2.3.1.179). Catalysed by 3-oxoacyl-[acyl-carrier-protein] synthase II: fabF (DN752_11160), fabF (DN752_17190).
(2) Acetoacetyl-[acp] <=> (3R)-3-Hydroxybutanoyl-[acyl-carrier protein]. (3R)-3-Hydroxybutanoyl-[acyl-carrier protein] + NADP+ <=> Acetoacetyl-[acp] + NADPH + H+ (R04533, EC 1.1.1.100). Catalysed by 3-oxoacyl-[acyl-carrier protein] reductase: DN752_00815, DN752_05675, fabG (DN752_06200).
(3) (3R)-3-Hydroxybutanoyl-[acyl-carrier protein] <=> But-2-enoyl-[acyl-carrier protein]. (3R)-3-Hydroxybutanoyl-[acyl-carrier protein] <=> But-2-enoyl-[acyl-carrier protein] + H2O (R04428, EC 4.2.1.59). Catalysed by UDP-3-O-[3-hydroxymyristoyl] N-acetylglucosamine deacetylase / 3-hydroxyacyl-[acyl-carrier-protein] dehydratase: DN752_16935.
(4) But-2-enoyl-[acyl-carrier protein] <=> Butyryl-[acp]. Butyryl-[acp] + NAD+ <=> But-2-enoyl-[acyl-carrier protein] + NADH + H+ (R04429, EC 1.3.1.9). Catalysed by enoyl-[acyl-carrier protein] reductase I: DN752_15975. Alternatively: Butyryl-[acp] + NADP+ <=> But-2-enoyl-[acyl-carrier protein] + NADPH + H+ (R04430, EC 1.3.1.10). Catalysed by enoyl-[acyl-carrier protein] reductase I: DN752_15975.
(5) Butyryl-[acp] + Malonyl-[acyl-carrier protein] => 3-Oxohexanoyl-[acp]. Butyryl-[acp] + Malonyl-[acyl-carrier protein] <=> 3-Oxohexanoyl-[acp] + CO2 + Acyl-carrier protein (R04952, EC 2.3.1.179). Catalysed by 3-oxoacyl-[acyl-carrier-protein] synthase II: fabF.
(6) 3-Oxohexanoyl-[acp] <=> (3R)-3-Hydroxyhexanoyl-[acyl-carrier protein]. (3R)-3-Hydroxyhexanoyl-[acyl-carrier protein] + NADP+ <=> 3-Oxohexanoyl-[acp] + NADPH + H+ (R04953, EC 1.1.1.100). Catalysed by 3-oxoacyl-[acyl-carrier protein] reductase: DN752_00815, DN752_05675, fabG.
(7) (3R)-3-Hydroxyhexanoyl-[acyl-carrier protein] <=> trans-Hex-2-enoyl-[acp]. (3R)-3-Hydroxyhexanoyl-[acyl-carrier protein] <=> trans-Hex-2-enoyl-[acp] + H2O (R04954, EC 4.2.1.59). Catalysed by UDP-3-O-[3-hydroxymyristoyl] N-acetylglucosamine deacetylase / 3-hydroxyacyl-[acyl-carrier-protein] dehydratase: DN752_16935.
(8) trans-Hex-2-enoyl-[acp] <=> Hexanoyl-[acp]. Hexanoyl-[acp] + NAD+ <=> trans-Hex-2-enoyl-[acp] + NADH + H+ (R04955, EC 1.3.1.9). Catalysed by enoyl-[acyl-carrier protein] reductase I: DN752_15975. Alternatively: Hexanoyl-[acp] + NADP+ <=> trans-Hex-2-enoyl-[acp] + NADPH + H+ (R04956, EC 1.3.1.10). Catalysed by enoyl-[acyl-carrier protein] reductase I: DN752_15975.
(9) Hexanoyl-[acp] + Malonyl-[acyl-carrier protein] => 3-Oxooctanoyl-[acp]. Hexanoyl-[acp] + Malonyl-[acyl-carrier protein] <=> 3-Oxooctanoyl-[acp] + CO2 + Acyl-carrier protein (R04957, EC 2.3.1.179). Catalysed by 3-oxoacyl-[acyl-carrier-protein] synthase II: fabF.
(10) 3-Oxooctanoyl-[acp] <=> (3R)-3-Hydroxyoctanoyl-[acyl-carrier protein]. (3R)-3-Hydroxyoctanoyl-[acyl-carrier protein] + NADP+ <=> 3-Oxooctanoyl-[acp] + NADPH + H+ (R04536, EC 1.1.1.100). Catalysed by 3-oxoacyl-[acyl-carrier protein] reductase: DN752_00815, DN752_05675, fabG.
(11) (3R)-3-Hydroxyoctanoyl-[acyl-carrier protein] <=> trans-Oct-2-enoyl-[acp]. (3R)-3-Hydroxyoctanoyl-[acyl-carrier protein] <=> trans-Oct-2-enoyl-[acp] + H2O (R04537, EC 4.2.1.59). Catalysed by UDP-3-O-[3-hydroxymyristoyl] N-acetylglucosamine deacetylase / 3-hydroxyacyl-[acyl-carrier-protein] dehydratase: DN752_16935.
(12) trans-Oct-2-enoyl-[acp] <=> Octanoyl-[acp]. Octanoyl-[acp] + NAD+ <=> trans-Oct-2-enoyl-[acp] + NADH + H+ (R04958, EC 1.3.1.9). Catalysed by enoyl-[acyl-carrier protein] reductase I: DN752_15975. Alternatively: Octanoyl-[acp] + NADP+ <=> trans-Oct-2-enoyl-[acp] + NADPH + H+ (R04959, EC 1.3.1.10). Catalysed by enoyl-[acyl-carrier protein] reductase I: DN752_15975.
(13) Octanoyl-[acp] + Malonyl-[acyl-carrier protein] => 3-Oxodecanoyl-[acp]. Octanoyl-[acp] + Malonyl-[acyl-carrier protein] <=> 3-Oxodecanoyl-[acp] + CO2 + Acyl-carrier protein (R04960, EC 2.3.1.179). Catalysed by 3-oxoacyl-[acyl-carrier-protein] synthase II: fabF.
(14) 3-Oxodecanoyl-[acp] <=> (3R)-3-Hydroxydecanoyl-[acyl-carrier protein]. (3R)-3-Hydroxydecanoyl-[acyl-carrier protein] + NADP+ <=> 3-Oxodecanoyl-[acp] + NADPH (R04534, EC 1.1.1.100). Catalysed by 3-oxoacyl-[acyl-carrier protein] reductase: DN752_00815, DN752_05675, fabG.
(15) (3R)-3-Hydroxydecanoyl-[acyl-carrier protein] <=> trans-Dec-2-enoyl-[acp]. (3R)-3-Hydroxydecanoyl-[acyl-carrier protein] <=> trans-Dec-2-enoyl-[acp] + H2O (R04535, EC 4.2.1.59). Catalysed by UDP-3-O-[3-hydroxymyristoyl] N-acetylglucosamine deacetylase / 3-hydroxyacyl-[acyl-carrier-protein] dehydratase: DN752_16935.
(16) trans-Dec-2-enoyl-[acp] <=> Decanoyl-[acp]. Decanoyl-[acp] + NAD+ <=> trans-Dec-2-enoyl-[acp] + NADH + H+ (R04961, EC 1.3.1.9). Catalysed by enoyl-[acyl-carrier protein] reductase I: DN752_15975. Alternatively: Decanoyl-[acp] + NADP+ <=> trans-Dec-2-enoyl-[acp] + NADPH + H+ (R04962, EC 1.3.1.10). Catalysed by enoyl-[acyl-carrier protein] reductase I: DN752_15975.
(17) Decanoyl-[acp] + Malonyl-[acyl-carrier protein] => 3-Oxododecanoyl-[acp]. Decanoyl-[acp] + Malonyl-[acyl-carrier protein] <=> 3-Oxododecanoyl-[acp] + CO2 + Acyl-carrier protein (R04963, EC 2.3.1.179). Catalysed by 3-oxoacyl-[acyl-carrier-protein] synthase II: fabF.
(18) 3-Oxododecanoyl-[acp] <=> (3R)-3-Hydroxydodecanoyl-[acyl-carrier protein]. (3R)-3-Hydroxydodecanoyl-[acyl-carrier protein] + NADP+ <=> 3-Oxododecanoyl-[acp] + NADPH + H+ (R04964, EC 1.1.1.100). Catalysed by 3-oxoacyl-[acyl-carrier protein] reductase: DN752_00815, DN752_05675, fabG.
(19) (3R)-3-Hydroxydodecanoyl-[acyl-carrier protein] <=> trans-Dodec-2-enoyl-[acp]. (3R)-3-Hydroxydodecanoyl-[acyl-carrier protein] <=> trans-Dodec-2-enoyl-[acp] + H2O (R04965, EC 4.2.1.59). Catalysed by UDP-3-O-[3-hydroxymyristoyl] N-acetylglucosamine deacetylase / 3-hydroxyacyl-[acyl-carrier-protein] dehydratase: DN752_16935.
(20) trans-Dodec-2-enoyl-[acp] <=> Dodecanoyl-[acyl-carrier protein]. Dodecanoyl-[acyl-carrier protein] + NAD+ <=> trans-Dodec-2-enoyl-[acp] + NADH + H+ (R04724, EC 1.3.1.9). Catalysed by enoyl-[acyl-carrier protein] reductase I: DN752_15975. Alternatively: Dodecanoyl-[acyl-carrier protein] + NADP+ <=> trans-Dodec-2-enoyl-[acp] + NADPH + H+ (R04725, EC 1.3.1.10). Catalysed by enoyl-[acyl-carrier protein] reductase I: DN752_15975.
(21) Dodecanoyl-[acyl-carrier protein] + Malonyl-[acyl-carrier protein] => 3-Oxotetradecanoyl-[acp]. Dodecanoyl-[acyl-carrier protein] + Malonyl-[acyl-carrier protein] <=> 3-Oxotetradecanoyl-[acp] + CO2 + Acyl-carrier protein (R04726, EC 2.3.1.179). Catalysed by 3-oxoacyl-[acyl-carrier-protein] synthase II: fabF.
(22) 3-Oxotetradecanoyl-[acp] <=> (3R)-3-Hydroxytetradecanoyl-[acyl-carrier protein]. (3R)-3-Hydroxytetradecanoyl-[acyl-carrier protein] + NADP+ <=> 3-Oxotetradecanoyl-[acp] + NADPH + H+ (R04566, EC 1.1.1.100). Catalysed by 3-oxoacyl-[acyl-carrier protein] reductase: DN752_00815, DN752_05675, fabG.
(23) (3R)-3-Hydroxytetradecanoyl-[acyl-carrier protein] <=> trans-Tetradec-2-enoyl-[acp]. (3R)-3-Hydroxytetradecanoyl-[acyl-carrier protein] <=> trans-Tetradec-2-enoyl-[acp] + H2O (R04568, EC 4.2.1.59). Catalysed by UDP-3-O-[3-hydroxymyristoyl] N-acetylglucosamine deacetylase / 3-hydroxyacyl-[acyl-carrier-protein] dehydratase: DN752_16935.
(24) trans-Tetradec-2-enoyl-[acp] <=> Tetradecanoyl-[acp]. Tetradecanoyl-[acp] + NAD+ <=> trans-Tetradec-2-enoyl-[acp] + NADH + H+ (R04966, EC 1.3.1.9). Catalysed by enoyl-[acyl-carrier protein] reductase I: DN752_15975. Alternatively: Tetradecanoyl-[acp] + NADP+ <=> trans-Tetradec-2-enoyl-[acp] + NADPH + H+ (R04967, EC 1.3.1.10). Catalysed by enoyl-[acyl-carrier protein] reductase I: DN752_15975.
(25) Tetradecanoyl-[acp] + Malonyl-[acyl-carrier protein] => 3-Oxohexadecanoyl-[acp]. Tetradecanoyl-[acp] + Malonyl-[acyl-carrier protein] <=> 3-Oxohexadecanoyl-[acp] + CO2 + Acyl-carrier protein (R04968, EC 2.3.1.179). Catalysed by 3-oxoacyl-[acyl-carrier-protein] synthase II: fabF.
(26) 3-Oxohexadecanoyl-[acp] <=> (3R)-3-Hydroxypalmitoyl-[acyl-carrier protein]. (3R)-3-Hydroxypalmitoyl-[acyl-carrier protein] + NADP+ <=> 3-Oxohexadecanoyl-[acp] + NADPH + H+ (R04543, EC 1.1.1.100). Catalysed by 3-oxoacyl-[acyl-carrier protein] reductase: DN752_00815, DN752_05675, fabG.
(27) (3R)-3-Hydroxypalmitoyl-[acyl-carrier protein] <=> trans-Hexadec-2-enoyl-[acp]. (3R)-3-Hydroxypalmitoyl-[acyl-carrier protein] <=> trans-Hexadec-2-enoyl-[acp] + H2O (R04544, EC 4.2.1.59). Catalysed by UDP-3-O-[3-hydroxymyristoyl] N-acetylglucosamine deacetylase / 3-hydroxyacyl-[acyl-carrier-protein] dehydratase: DN752_16935.
(28) trans-Hexadec-2-enoyl-[acp] <=> Hexadecanoyl-[acp]. Hexadecanoyl-[acp] + NAD+ <=> trans-Hexadec-2-enoyl-[acp] + NADH + H+ (R04969, EC 1.3.1.9). Catalysed by enoyl-[acyl-carrier protein] reductase I: DN752_15975. Alternatively: Hexadecanoyl-[acp] + NADP+ <=> trans-Hexadec-2-enoyl-[acp] + NADPH + H+ (R04970, EC 1.3.1.10). Catalysed by enoyl-[acyl-carrier protein] reductase I: DN752_15975.

Fatty acid biosynthesis, initiation (module M00082, complete in this genome):
(1) Acetyl-CoA <=> Malonyl-CoA. ATP + Acetyl-CoA + HCO3- <=> ADP + Orthophosphate + Malonyl-CoA (R00742, EC 6.4.1.2). Catalysed by acetyl-CoA carboxylase, biotin carboxylase subunit: accC (DN752_07515); acetyl-CoA carboxylase carboxyl transferase subunit alpha: DN752_01550; acetyl-CoA carboxylase carboxyl transferase subunit beta: DN752_10155; acetyl-CoA carboxylase biotin carboxyl carrier protein: accB (DN752_07510).
(2) Malonyl-CoA => Malonyl-[acyl-carrier protein]. Malonyl-CoA + Acyl-carrier protein <=> CoA + Malonyl-[acyl-carrier protein] (R01626, EC 2.3.1.39). Catalysed by [acyl-carrier-protein] S-malonyltransferase: fabD (DN752_20300).
(3) From the substrate of step 1: Acetyl-CoA => Acetyl-[acyl-carrier protein]. Reaction R01624. No gene is listed for this step.
(4) Acetyl-[acyl-carrier protein] + Malonyl-[acyl-carrier protein] => Acetoacetyl-[acp]. Reaction R04355 (fabF), as in step 1 of module M00083.
Alternative to steps 3-4: Acetyl-CoA + Malonyl-[acyl-carrier protein] => Acetoacetyl-[acp]. Acetyl-CoA + Malonyl-[acyl-carrier protein] <=> Acetoacetyl-[acp] + CoA + CO2 (R10707, EC 2.3.1.180). Catalysed by 3-oxoacyl-[acyl-carrier-protein] synthase III: DN752_00155, DN752_02930, DN752_07500.

Further reactions:
Hexadecanoic acid => Palmitoyl-CoA. ATP + Hexadecanoic acid + CoA <=> AMP + Palmitoyl-CoA + Diphosphate (R01280, EC 6.2.1.3). Catalysed by long-chain-fatty-acid---CoA ligase: DN752_18845.
Acyl-[acyl-carrier protein] + Malonyl-[acyl-carrier protein] => 3-Oxoacyl-[acyl-carrier protein]. Acyl-[acyl-carrier protein] + Malonyl-[acyl-carrier protein] <=> 3-Oxoacyl-[acyl-carrier protein] + CO2 + Acyl-carrier protein (R02768, EC 2.3.1.179). Catalysed by 3-oxoacyl-[acyl-carrier-protein] synthase II: fabF.
3-Oxoacyl-[acyl-carrier protein] <=> (3R)-3-Hydroxyacyl-[acyl-carrier protein]. (3R)-3-Hydroxyacyl-[acyl-carrier protein] + NADP+ <=> 3-Oxoacyl-[acyl-carrier protein] + NADPH + H+ (R02767, EC 1.1.1.100). Catalysed by 3-oxoacyl-[acyl-carrier protein] reductase: DN752_00815, DN752_05675, fabG.
(3R)-3-Hydroxyacyl-[acyl-carrier protein] <=> trans-2,3-Dehydroacyl-[acyl-carrier protein]. (3R)-3-Hydroxyacyl-[acyl-carrier protein] <=> trans-2,3-Dehydroacyl-[acyl-carrier protein] + H2O (R10208, EC 4.2.1.59). Catalysed by UDP-3-O-[3-hydroxymyristoyl] N-acetylglucosamine deacetylase / 3-hydroxyacyl-[acyl-carrier-protein] dehydratase: DN752_16935.
trans-2,3-Dehydroacyl-[acyl-carrier protein] <=> Acyl-[acyl-carrier protein]. Acyl-[acyl-carrier protein] + NAD+ <=> trans-2,3-Dehydroacyl-[acyl-carrier protein] + NADH + H+ (R01403, EC 1.3.1.9). Catalysed by enoyl-[acyl-carrier protein] reductase I: DN752_15975.
trans-2,3-Dehydroacyl-[acyl-carrier protein] <=> Acyl-[acyl-carrier protein]. Acyl-[acyl-carrier protein] + NADP+ <=> trans-2,3-Dehydroacyl-[acyl-carrier protein] + NADPH + H+ (R01404, EC 1.3.1.10). Catalysed by enoyl-[acyl-carrier protein] reductase I: DN752_15975.
Hexadecanoyl-[acp] + Malonyl-[acyl-carrier protein] => 3-Oxostearoyl-[acp]. Hexadecanoyl-[acp] + Malonyl-[acyl-carrier protein] <=> 3-Oxostearoyl-[acp] + Acyl-carrier protein + CO2 (R07762, EC 2.3.1.179). Catalysed by 3-oxoacyl-[acyl-carrier-protein] synthase II: fabF.
3-Oxostearoyl-[acp] <=> (3R)-3-Hydroxyoctadecanoyl-[acyl-carrier protein]. 3-Oxostearoyl-[acp] + NADPH + H+ <=> (3R)-3-Hydroxyoctadecanoyl-[acyl-carrier protein] + NADP+ (R07763, EC 1.1.1.100). Catalysed by 3-oxoacyl-[acyl-carrier protein] reductase: DN752_00815, DN752_05675, fabG.
(2E)-Octadecenoyl-[acp] <=> Octadecanoyl-[acyl-carrier protein]. (2E)-Octadecenoyl-[acp] + NADH + H+ <=> Octadecanoyl-[acyl-carrier protein] + NAD+ (R07765, EC 1.3.1.9). Catalysed by enoyl-[acyl-carrier protein] reductase I: DN752_15975.
Octadecanoyl-[acyl-carrier protein] => Oleoyl-[acyl-carrier protein]. Octadecanoyl-[acyl-carrier protein] + 2 Reduced ferredoxin + Oxygen + 2 H+ <=> Oleoyl-[acyl-carrier protein] + 2 Oxidized ferredoxin + 2 H2O (R03370, EC 1.14.19.2). Catalysed by acyl-[acyl-carrier protein] desaturase: DN752_10280.
Hexadecanoyl-[acp] => Hexadecenoyl-[acyl-carrier protein]. Hexadecanoyl-[acp] + 2 Reduced ferredoxin + Oxygen + 2 H+ <=> Hexadecenoyl-[acyl-carrier protein] + 2 Oxidized ferredoxin + 2 H2O (R08161, EC 1.14.19.2). Catalysed by acyl-[acyl-carrier protein] desaturase: DN752_10280.
Long-chain fatty acid => Long-chain acyl-CoA. ATP + Long-chain fatty acid + CoA <=> AMP + Diphosphate + Long-chain acyl-CoA (R00390, EC 6.2.1.3). Catalysed by long-chain-fatty-acid---CoA ligase: DN752_18845.

Other genes on the map:
DN752_17195: acyl carrier protein [K02078]

Modules complete in this genome:
beta-Oxidation, acyl-CoA synthesis (M00086)
Fatty acid biosynthesis, initiation (M00082)
Fatty acid biosynthesis, elongation (M00083)
